One subsystem of AGORA2 Lachnospiraceae nov ERR1204044, a genome-scale metabolic model of Lachnospiraceae nov ERR1204044, version 2.01: 21 reactions and 17 genes.
Reactions are grouped by the subsystem they have in other AGORA2 strains.

reaction | equation | compartment | EC | gene rule | PMID
4-amino-4-deoxychorismate synthase | chorismate + L-glutamine → 4-amino-4-deoxychorismate + L-glutamate | cytoplasm | 2.6.1.85 | ERR1204044.contigs.RAST.CDS.476 or ERR1204044.contigs.RAST.CDS.1070 | -
dihydrofolate synthase | ATP + Dihydropteroate + L-glutamate → ADP + 7,8-Dihydrofolate + H+ + phosphate | cytoplasm | 6.3.2.12 | (ERR1204044.contigs.RAST.CDS.1219 or ERR1204044.contigs.RAST.CDS.2301) and (ERR1204044.contigs.RAST.CDS.2301 or ERR1204044.contigs.RAST.CDS.1219) | -
dihydrofolate reductase | 7,8-Dihydrofolate + NADP+ ⇌ Folate + NADPH | cytoplasm | 1.5.1.3 | ERR1204044.contigs.RAST.CDS.2214 | -
Dihydrofolate Reductase | 7,8-Dihydrofolate + H+ + NADPH ⇌ NADP+ + 5,6,7,8-Tetrahydrofolate | cytoplasm | 1.5.1.3 | ERR1204044.contigs.RAST.CDS.2214 | -
TetrahydrofolateL-glutamate gamma-ligase (ADP-forming) | ATP + L-glutamate + 5,6,7,8-Tetrahydrofolate → ADP + H+ + phosphate + Tetrahydrofolyl-[Glu](2) | cytoplasm | 6.3.2.17 | (ERR1204044.contigs.RAST.CDS.2301 or ERR1204044.contigs.RAST.CDS.1219) and (ERR1204044.contigs.RAST.CDS.1219 or ERR1204044.contigs.RAST.CDS.2301) | -
Formate-Tetrahydrofolate Ligase | ATP + Formate + 5,6,7,8-Tetrahydrofolate → 10-Formyltetrahydrofolate + ADP + phosphate | cytoplasm | 6.3.2.17 | ERR1204044.contigs.RAST.CDS.681 or ERR1204044.contigs.RAST.CDS.812 or ERR1204044.contigs.RAST.CDS.1939 | -
Folylpolyglutamate Synthetase (10Fthf) | 10-Formyltetrahydrofolate + ATP + 4 L-glutamate → 10-formyltetrahydrofolate-[Glu](5) + ADP + 3 H2O + H+ + phosphate | cytoplasm | 6.3.2.17 | (ERR1204044.contigs.RAST.CDS.1219 or ERR1204044.contigs.RAST.CDS.2301) and (ERR1204044.contigs.RAST.CDS.2301 or ERR1204044.contigs.RAST.CDS.1219) | -
Methenyltetrahydrofolate Cyclohydrolase | H2O + 5,10-Methenyltetrahydrofolate ⇌ 10-Formyltetrahydrofolate + H+ | cytoplasm | 3.5.4.9 | ERR1204044.contigs.RAST.CDS.1939 or ERR1204044.contigs.RAST.CDS.812 or ERR1204044.contigs.RAST.CDS.681 or (ERR1204044.contigs.RAST.CDS.810 and ERR1204044.contigs.RAST.CDS.810) | -
alkaline phosphatase (Dihydroneopterin) | 7,8-dihydroneopterin 3-triphosphate(4-) + 3 H2O → Dihydroneopterin + 2 H+ + 3 phosphate | cytoplasm | 3.1.3.1 | ERR1204044.contigs.RAST.CDS.2260 | -
Meso-diaminopimelate D-dehydrogenase | meso-2,6-Diaminoheptanedioate + H2O + NADP+ ⇌ H+ + L-2-Amino-6-oxopimelate + NADPH + Ammonium | cytoplasm | 1.4.1.16 | ERR1204044.contigs.RAST.CDS.1900 | -
dihydropteroate synthase | 2-Amino-4-hydroxy-6-hydroxymethyl-7,8-dihydropteridine + 4-Aminobenzoate → Dihydropteroate + H2O | cytoplasm | 2.5.1.15 | ERR1204044.contigs.RAST.CDS.2259 | -
Formiminotetrahydrofolate Cyclodeaminase (Ec 4.3.1.4) | 5-Formiminotetrahydrofolate + 2 H+ ⇌ 5,10-Methenyltetrahydrofolate + Ammonium | cytoplasm | 3.2.1.18 | ERR1204044.contigs.RAST.CDS.811 | -
Methylenetetrahydrofolate Dehydrogenase (NADP) | 5,10-Methylenetetrahydrofolate + NADP+ ⇌ 5,10-Methenyltetrahydrofolate + NADPH | cytoplasm | 1.5.1.5 | ERR1204044.contigs.RAST.CDS.810 and ERR1204044.contigs.RAST.CDS.810 | -
5-Formethyltetrahydrofolate Cyclo-Ligase | 5-formyltetrahydrofolate(2-) + ATP → ADP + 5,10-Methenyltetrahydrofolate + phosphate | cytoplasm | 6.3.3.2 | ERR1204044.contigs.RAST.CDS.2970 | -
2-amino-4-hydroxy-6-hydroxymethyldihydropteridine diphosphokinase | 2-Amino-4-hydroxy-6-hydroxymethyl-7,8-dihydropteridine + ATP → 2-Amino-4-hydroxy-6-hydroxymethyl-7,8-dihydropteridine diphosphate + AMP + H+ | cytoplasm | 2.7.6.3 | ERR1204044.contigs.RAST.CDS.2258 | -
dihydropteroate synthase | 2-Amino-4-hydroxy-6-hydroxymethyl-7,8-dihydropteridine diphosphate + 4-Aminobenzoate → Dihydropteroate + Diphosphate | cytoplasm | 2.5.1.15 | ERR1204044.contigs.RAST.CDS.2259 | -
methylenetetrahydrofolate reductase NADPH2 | 5-Methyltetrahydrofolate + NADP+ ⇌ 2 H+ + 5,10-Methylenetetrahydrofolate + NADPH | cytoplasm | 1.5.1.20 | ERR1204044.contigs.RAST.CDS.1351 | -
GTP 7, 8-8, 9-Dihydrolase | GTP + H2O → Formamidopyrimidine nucleoside triphosphate | cytoplasm | 3.5.4.16 | ERR1204044.contigs.RAST.CDS.2261 | -
Formamidopyrimidine Nucleoside Triphosphate 7, 8-8, 9-Dihydrolase | Formamidopyrimidine nucleoside triphosphate + H2O → 2,5-Diaminopyrimidine nucleoside triphosphate + Formate + H+ | cytoplasm | 3.5.4.16 | ERR1204044.contigs.RAST.CDS.2261 | -
GTP 7, 8-8, 9-Dihydrolase | 2,5-Diaminopyrimidine nucleoside triphosphate → 2,5-Diamino-6-(5-triphosphoryl-3,4-trihydroxy-2-oxopentyl)- amino-4-oxopyrimidine | cytoplasm | 3.5.4.16 | ERR1204044.contigs.RAST.CDS.2261 | -
2-Amino-4-Hydroxy-6- (Erythro-1, 2, 3-Trihydroxypropyl) Dihydropteridine Triphosphate 7, 8-8, 9-Dihydrolase | 7,8-dihydroneopterin 3-triphosphate(4-) + H2O → 2,5-Diamino-6-(5-triphosphoryl-3,4-trihydroxy-2-oxopentyl)- amino-4-oxopyrimidine | cytoplasm | 3.5.4.16 | ERR1204044.contigs.RAST.CDS.2261 | -

Genes: ERR1204044.contigs.RAST.CDS.476, ERR1204044.contigs.RAST.CDS.1070, ERR1204044.contigs.RAST.CDS.2260, ERR1204044.contigs.RAST.CDS.1900, ERR1204044.contigs.RAST.CDS.2214, ERR1204044.contigs.RAST.CDS.1219, ERR1204044.contigs.RAST.CDS.2301, ERR1204044.contigs.RAST.CDS.2259, ERR1204044.contigs.RAST.CDS.811, ERR1204044.contigs.RAST.CDS.2970, ERR1204044.contigs.RAST.CDS.681, ERR1204044.contigs.RAST.CDS.812, ERR1204044.contigs.RAST.CDS.1939, ERR1204044.contigs.RAST.CDS.2258, ERR1204044.contigs.RAST.CDS.1351, ERR1204044.contigs.RAST.CDS.810, ERR1204044.contigs.RAST.CDS.2261

Subsystem: Folate metabolism